# Solute transport > porins > outer membrane porin (OEP40)

Organism: Zostera marina
Source: MapMan bin assignment (PLAZA 5.0)

Genes assigned to this bin (2):
- Zosma02g23270
- Zosma03g13040

Identifier: 24.4.6
Parent bin: Solute transport > porins
